Poly-(R)-3-hydroxybutanoate biosynthesis in Haloarcula salinisoli

Class: Biopolymer metabolism. Proteins placed by automatic annotation (unreviewed entries).

Other members. Genes: EGD98_10915 (A0A8J7YEV0), phaC (EGD98_10910, A0A8J7YLU8)
